One subsystem of EMBL GEMs Bradyrhizobium erythrophlei GAS138, a genome-scale metabolic model of Bradyrhizobium erythrophlei GAS138: 11 reactions and 12 genes.
The model file names no subsystems; reactions are grouped by the subsystem or pathway that their identifiers have in BiGG, VMH, KEGG or MetaCyc, so a group may be only a fragment of its pathway.

reaction | equation | compartment | EC | gene rule | PMID
Benzaldehyde dehydrogenase | H2O + Nicotinamide adenine dinucleotide + Benzaldehyde => 2 H+ + Nicotinamide adenine dinucleotide - reduced + Benzoate | cytosol | 1.2.1.29 | WP_079604008.1 | -
Benzoate CoA ligase | ATP + Coenzyme A + 4 H+ + Benzoate => AMP + Diphosphate + Benzoyl-CoA | cytosol | 6.2.1.25 | WP_079599639.1 | -
Benzoylsuccinyl-CoA thiolase | Coenzyme A + 4 H+ + O-Succinylbenzoyl-CoA <=> Succinyl-CoA + Benzoyl-CoA | cytosol | - | - | -
Benzylsuccinate CoA-transferase | Succinyl-CoA + Benzylsuccinate <=> Succinate + Benzylsuccinyl-CoA | cytosol | 2.8.3.15 | WP_079604605.1 and WP_079606507.1 | -
Benzylsuccinyl-CoA dehydrogenase | Flavin adenine dinucleotide reduced + E-Phenylitaconyl-CoA => Flavin adenine dinucleotide oxidized + Benzylsuccinyl-CoA | cytosol | - | WP_079605162.1 | -
Benzylsuccinate synthase | Fumarate + Toluene <=> Benzylsuccinate | cytosol | 4.1.99.11 | - | -
Phenylitaconyl-CoA hydratase | H2O + E-Phenylitaconyl-CoA <=> (Hydroxymethylphenyl)succinyl-CoA | cytosol | 4.2.1.- | WP_079600959.1 | -
2-[hydroxy(phenyl)methyl]-succinyl-CoA dehydrogenase | Nicotinamide adenine dinucleotide + (Hydroxymethylphenyl)succinyl-CoA <=> H+ + Nicotinamide adenine dinucleotide - reduced + O-Succinylbenzoyl-CoA | cytosol | - | WP_079604845.1 and WP_079607158.1 | -
VNDH 2 | H2O + Nicotinamide adenine dinucleotide + 4-Hydroxybenzaldehyde => 4-Hydroxybenzoate + 2 H+ + Nicotinamide adenine dinucleotide - reduced | cytosol | 1.2.1.64 | WP_079599493.1 or WP_079604008.1 | -
4-hydroxybenzoate--coenzyme A ligase | 4-Hydroxybenzoate + ATP + Coenzyme A => AMP + Diphosphate + 4 hydroxybenoyl CoA | cytosol | 6.2.1.27 | WP_079599639.1 | -
4-hydroxybenzoylCoA reducatse | 6 H+ + 4 hydroxybenoyl CoA + Ferredoxin (reduced form 4:2) => H2O + Benzoyl-CoA + Ferredoxin (oxidized form 4:2) | cytosol | - | WP_079599736.1 and WP_079599738.1 and WP_079601284.1 | -

Subsystem: Aromatic Compound degradation